Malonyl-CoA biosynthesis in Streptomyces mimosae

Class: Lipid metabolism. Proteins placed by automatic annotation (unreviewed entries).

Sub-pathway: malonyl-CoA from acetyl-CoA
Step 1 of 1: acetyl-CoA carboxytransferase (EC 2.1.3.15). Genes: FH607_020285 (A0A5N6A2N1)
  N(6)-carboxybiotinyl-L-lysyl-[protein] + acetyl-CoA = N(6)-biotinyl-L-lysyl-[protein] + malonyl-CoA [RHEA:54728]
